L-lysine degradation via saccharopine pathway in Ehrlichia sennetsu str. Miyayama

Class: Amino-acid degradation. Proteins placed by automatic annotation (unreviewed entries).

Sub-pathway: glutaryl-CoA from L-lysine
Step 6 of 6: dihydrolipoyllysine-residue succinyltransferase (EC 2.3.1.61). Genes: sucB (NSE_0548, Q2GDL5)
  N(6)-[(R)-dihydrolipoyl]-L-lysyl-[protein] + succinyl-CoA = N(6)-[(R)-S(8)-succinyldihydrolipoyl]-L-lysyl-[protein] + CoA [RHEA:15213]
